A KEGG organism pathway
Organism: Pseudovibrio sp. FO-BEG1 (Prokaryotes > Bacteria > Alphaproteobacteria > Pseudovibrio)
Genes are placed on KEGG's reference pathway by orthology. The organism may not use every step.

## Genes
- ddlB (PSE_4269): D-alanine--D-alanine ligase [K01921; EC 6.3.2.4]
- dadB (PSE_2712): Alanine racemase [K01775; EC 5.1.1.1]
- mraY (PSE_4275): Phospho-N-acetylmuramoyl-pentapeptide-transferase [K01000; EC 2.7.8.13]
- murG (PSE_4272): UDP-N-acetylglucosamine--N-acetylmuramyl [K02563; EC 2.4.1.227]

This pathway is Vancomycin resistance - Pseudovibrio sp. FO-BEG1.
KEGG pathway psf01502
Class: Human Diseases > Drug resistance: antimicrobial
